ecModel (Yeast-Species-GEMs, ec_Schizosaccharomyces_pombe_GEM): Nitrogen metabolism
Organism: Schizosaccharomyces pombe
6 reactions and 5 genes.

- H2O + L-glutamate + NAD + 1.1574e-05 prot_Q9USN5 -> 2-oxoglutarate + ammonium + H+ + NADH in the cytoplasm. glutamate dehydrogenase (NAD) (No1), encoded by GDH2 [GDH2_SCHPO].
- 2-oxoglutarate + ammonium + H+ + NADPH -> pmet_r_0471 in the cytoplasm. glutamate dehydrogenase (NADP) (arm), encoded by GDH3 [DHE4_SCHPO] or GDH1 [YOR375C].
- pmet_r_0471 + 5.2087e-06 prot_P78804 -> H2O + L-glutamate + NADP(+) in the cytoplasm. glutamate dehydrogenase (NADP) (No1), encoded by GDH3 [DHE4_SCHPO].
- ammonium + ATP + L-glutamate + 5.2709e-06 prot_Q09179 -> ADP + H+ + L-glutamine + phosphate in the cytoplasm. glutamine synthetase (No1), encoded by GLN1 [GLNA_SCHPO].
- 2-oxoglutarate + H+ + L-glutamine + NADH + 6.6295e-06 prot_Q9C102 -> 2 L-glutamate + NAD in the cytoplasm. glutamate synthase (NADH2) (No1), encoded by GLT1 [GLT1_SCHPO].
- pmet_r_0471 + 5.2087e-06 prot_P07262 -> H2O + L-glutamate + NADP(+) in the cytoplasm. glutamate dehydrogenase (NADP) (No2), encoded by GDH1 [YOR375C].